Isca2
Organism: Mus musculus (translated from human by orthology)
Identifier: Q9DCB8
Protein name: Iron-sulfur cluster assembly 2 homolog, mitochondrial

Regulation collected from pathway and interaction resources:
1. Binding partners, no direction known: AK157302 [HINT, IntAct; PMID 25347204, 33961781]; Iba57 [HINT, IntAct; PMID 31831856, 33961781]; Isca1 [HINT, IntAct; PMID 25347204, 33961781]; Rnf41 [HINT, HuRI, IntAct; PMID 27803151, 33961781, 25416956, 32296183]